Organism: Piedraia hortae CBS 480.64. Proteins placed by automatic annotation (unreviewed entries).

Sub-pathway: acetyl-CoA from acetate
Step 1 of 2: acetate kinase (EC 2.7.2.1). Genes: K470DRAFT_11404 (A0A6A7C513)
  acetate + ATP = acetyl phosphate + ADP [RHEA:11352]

Pathway: acetyl-CoA biosynthesis (metabolic intermediate biosynthesis) in Piedraia hortae CBS 480.64.
